Aeromonas_bestiarum_S23_bc23_testmultiplegenomes (TheMEMOLab/SalmonMicrobialGenomeAtlas_SMGA): Vitamin B6 metabolism
Organism: Aeromonas bestiarum
14 reactions and 11 genes.

1. Erythrose 4-phosphate dehydrogenase, EC 1.2.1.72
   D-Erythrose 4-phosphate + H2O + NAD+ <=> 4-Phospho-D-erythronate + 2 H+ + NADH  (cytosol)
   Genes: Aeromonas_bestiarum_S23_bc23__testmultiplegenomes.RAST.CDS.2938

2. Erythronate 4-phosphate (4per) dehydrogenase, EC 1.1.1.290
   4-Phospho-D-erythronate + NAD+ <=> H+ + NADH + 2-Oxo-3-hydroxy-4-phosphobutanoate  (cytosol)
   Genes: Aeromonas_bestiarum_S23_bc23__testmultiplegenomes.RAST.CDS.915

3. O-Phospho-4-hydroxy-L-threonine:2-oxoglutarate aminotransferase, EC 2.6.1.52
   L-glutamate + 2-Oxo-3-hydroxy-4-phosphobutanoate <=> 2-Oxoglutarate + O-Phospho-4-hydroxy-L-threonine  (cytosol)
   Genes: Aeromonas_bestiarum_S23_bc23__testmultiplegenomes.RAST.CDS.1661

4. 4-Hydroxy-L-threonine synthase, EC 4.2.3, 4.2.3.1
   H2O + O-Phospho-4-hydroxy-L-threonine => 4-Hydroxy-L-threonine + phosphate  (cytosol)
   Genes: Aeromonas_bestiarum_S23_bc23__testmultiplegenomes.RAST.CDS.512

5. NAD-dependent threonine 4-phosphate dehydrogenase
   NAD+ + O-Phospho-4-hydroxy-L-threonine <=> 2-Amino-3-oxo-4-phosphonooxybutyrate + H+ + NADH  (cytosol)
   Genes: Aeromonas_bestiarum_S23_bc23__testmultiplegenomes.RAST.CDS.2771

6. 4-(phosphonooxy)threonine:NAD oxidoreductase
   NAD+ + O-Phospho-4-hydroxy-L-threonine <=> 3-Amino-2-oxopropyl phosphate + CO2 + NADH  (cytosol)
   Genes: Aeromonas_bestiarum_S23_bc23__testmultiplegenomes.RAST.CDS.2771

7. pyridoxine 5-phosphate synthase
   3-Amino-2-oxopropyl phosphate + 1-deoxy-D-xylulose 5-phosphate => 2 H2O + H+ + Pyridoxine 5-phosphate + phosphate  (cytosol)
   Genes: Aeromonas_bestiarum_S23_bc23__testmultiplegenomes.RAST.CDS.2915

8. Pyridoxine 5-Phosphate Oxidase
   O2 + Pyridoxine 5-phosphate => Hydrogen peroxide + Pyridoxal 5-phosphate  (cytosol)
   Genes: Aeromonas_bestiarum_S23_bc23__testmultiplegenomes.RAST.CDS.2230

9. Pyridoxal 5-Phosphate Phosphatase, EC 3.1.3.74
   H2O + Pyridoxal 5-phosphate => phosphate + Pyridoxal  (cytosol)
   Genes: Aeromonas_bestiarum_S23_bc23__testmultiplegenomes.RAST.CDS.944 or Aeromonas_bestiarum_S23_bc23__testmultiplegenomes.RAST.CDS.3646

10. Pyridoxal Kinase, EC 2.7.1.35
   ATP + Pyridoxal => ADP + H+ + Pyridoxal 5-phosphate  (cytosol)
   Genes: Aeromonas_bestiarum_S23_bc23__testmultiplegenomes.RAST.CDS.1254 or Aeromonas_bestiarum_S23_bc23__testmultiplegenomes.RAST.CDS.2474

11. pyridoxine 5-phosphate oxidase (anaerboic
   NAD+ + Pyridoxine 5-phosphate => H+ + NADH + Pyridoxal 5-phosphate  (cytosol)

12. Pyridoxamine Kinase, EC 2.7.1.35
   ATP + Pyridoxamine => ADP + H+ + Pyridoxamine 5-phosphate  (cytosol)
   Genes: Aeromonas_bestiarum_S23_bc23__testmultiplegenomes.RAST.CDS.1254 or Aeromonas_bestiarum_S23_bc23__testmultiplegenomes.RAST.CDS.2474

13. Pyridoxamine 5-Phosphate Oxidase
   H2O + O2 + Pyridoxamine 5-phosphate => Hydrogen peroxide + Ammonium + Pyridoxal 5-phosphate  (cytosol)
   Genes: Aeromonas_bestiarum_S23_bc23__testmultiplegenomes.RAST.CDS.2230

14. Pyridoxine Kinase, EC 2.7.1.35
   ATP + Pyridoxine => ADP + H+ + Pyridoxine 5-phosphate  (cytosol)
   Genes: Aeromonas_bestiarum_S23_bc23__testmultiplegenomes.RAST.CDS.1254 or Aeromonas_bestiarum_S23_bc23__testmultiplegenomes.RAST.CDS.2474

Genes: Aeromonas_bestiarum_S23_bc23__testmultiplegenomes.RAST.CDS.512, Aeromonas_bestiarum_S23_bc23__testmultiplegenomes.RAST.CDS.2938, Aeromonas_bestiarum_S23_bc23__testmultiplegenomes.RAST.CDS.1661, Aeromonas_bestiarum_S23_bc23__testmultiplegenomes.RAST.CDS.2230, Aeromonas_bestiarum_S23_bc23__testmultiplegenomes.RAST.CDS.2915, Aeromonas_bestiarum_S23_bc23__testmultiplegenomes.RAST.CDS.915, Aeromonas_bestiarum_S23_bc23__testmultiplegenomes.RAST.CDS.2771, Aeromonas_bestiarum_S23_bc23__testmultiplegenomes.RAST.CDS.1254, Aeromonas_bestiarum_S23_bc23__testmultiplegenomes.RAST.CDS.2474, Aeromonas_bestiarum_S23_bc23__testmultiplegenomes.RAST.CDS.944, Aeromonas_bestiarum_S23_bc23__testmultiplegenomes.RAST.CDS.3646